Platinum drug resistance - Cricetulus griseus (Chinese hamster)
KEGG pathway cge01524
Organism: Cricetulus griseus (Chinese hamster) (Eukaryotes > Animals > Mammals > Rodents)
Genes are placed on KEGG's reference pathway by orthology. The organism may not use every step.
Class: Human Diseases > Drug resistance: antineoplastic

Platinum-based drugs cisplatin, carboplatin and oxaliplatin are widely used in the therapy of solid malignancies, including testicular, ovarian, head and neck, colorectal, bladder and lung cancers. The mechanism of action of Platinum-based drugs involves covalent binding to purine DNA bases, which primarily leads to cellular apoptosis. Their clinical success is, however, limited due to severe side effects and intrinsic or acquired resistance to the treatment. Platinum resistance could arise from decreased drug influx, increased drug efflux, intracellular detoxification by glutathione, etc., decreased binding (e.g., due to high intracellular pH), increased DNA repair, decreased mismatch repair, defective apoptosis, and altered oncogene expression.

Interactions and regulation (reference wiring, genes placed by orthology):
* Key: -> activation, -| inhibition, => induced expression, =| repressed expression, --- binding, -+- dissociation, ..> indirect effect, -/- lost interaction, ... state change.
* 100764983 [CDKN2A] -| Mdm2
* Mdm2 -| Tp53
* Tp53 => Fas; Bax; Bak1; Pmaip1; Bbc3 (missing interaction)
* Faslg -> Fas
* Fas -> Fadd
* Fadd -> Casp8
* Casp8 -> Casp3; Bid
* Casp8 -> 100754226 [ATM]; Tp53 (phosphorylation)
* 100754226 [ATM] -> Tp53 (phosphorylation)
* Erbb2 -> Pik3ca group (Pik3ca, Pik3cb, Pik3cd, Pik3r1, Pik3r2, 100774067 [PIK3R1_2_3])
* Erbb2 -> Mapk3/Mapk1 (indirect effect)
* Pik3ca group -> Pdpk1
* Pdpk1 -> Akt3/Akt2/Akt1
* Akt3/Akt2/Akt1 -> Cdkn1a (phosphorylation)
* Akt3/Akt2/Akt1 -| Bad; Casp9/103160479 [CASP9]/113833881 [CASP9] (phosphorylation)
* Akt3/Akt2/Akt1 -> Birc2 group (Birc2, Xiap, Birc5, 100761700 [BIRC2_3], 100769162 [BIRC5]) (indirect effect)
* Birc2 group -| Casp3; Casp9/103160479 [CASP9]/113833881 [CASP9]
* Casp9/103160479 [CASP9]/113833881 [CASP9] -> Casp3
* Cdkn1a -| Casp3; Map3k5
* Bad -| Bcl2l1; Bcl2
* Bcl2 -| Bax; Bak1
* Bcl2l1 -| Bax; Bak1
* Mapk3/Mapk1 -| Bad (phosphorylation)
* 100751857 [CYC] group (100751857 [CYC], 100754043 [CYC], 100757098 [CYC], 100764460 [CYC], 100768478 [CYC], 100773626 [CYC], 103160806 [CYC], 103164112 [CYC], 107977792 [CYC]) --- 100758500 [APAF1]
* the complex of 100758500 [APAF1] + 100751857 [CYC] group -> Casp9/103160479 [CASP9]/113833881 [CASP9]
* Pmaip1 -| Bcl2l1; Bcl2
* Bbc3 -| Bcl2l1; Bcl2

Genes:
* Gstm3 (100750357): glutathione S-transferase Mu 3 [K00799; EC 2.5.1.18]
* 100750644: glutathione S-transferase Mu 7 [K00799; EC 2.5.1.18]
* 100750937: glutathione S-transferase Mu 2 isoform X2 [K00799; EC 2.5.1.18]
* 100752137: glutathione S-transferase A2 isoform X1 [K00799; EC 2.5.1.18]
* 100753172: glutathione S-transferase alpha-5 [K00799; EC 2.5.1.18]
* 100753254: glutathione S-transferase A4 [K00799; EC 2.5.1.18]
* 100753467: glutathione S-transferase alpha-3 isoform X1 [K00799; EC 2.5.1.18]
* 100753770: glutathione S-transferase A6 isoform X2 [K00799; EC 2.5.1.18]
* 100753857: glutathione S-transferase A2 isoform X2 [K00799; EC 2.5.1.18]
* 100754357: glutathione S-transferase-like [K00799; EC 2.5.1.18]
* 100757858: glutathione S-transferase Mu 1 [K00799; EC 2.5.1.18]
* Gsto1 (100758427): glutathione S-transferase omega-1 isoform X5 [K00799; EC 2.5.1.18]
* 100759107: glutathione S-transferase omega-2 isoform X2 [K00799; EC 2.5.1.18]
* Mgst3 (100759236): microsomal glutathione S-transferase 3 [K00799; EC 2.5.1.18]
* Mgst2 (100764249): microsomal glutathione S-transferase 2 [K00799; EC 2.5.1.18]
* 100765453: glutathione S-transferase theta-3 [K00799; EC 2.5.1.18]
* 100765742: glutathione S-transferase theta-4 [K00799; EC 2.5.1.18]
* 100766034: glutathione S-transferase theta-2 [K00799; EC 2.5.1.18]
* 100766772: glutathione S-transferase Y1 isoform X2 [K00799; EC 2.5.1.18]
* 100767530: glutathione S-transferase [K00799; EC 2.5.1.18]
* 100767818: glutathione S-transferase Mu 3 isoform X1 [K00799; EC 2.5.1.18]
* 100768110: glutathione S-transferase Mu 6 isoform X1 [K00799; EC 2.5.1.18]
* 100768553: glutathione S-transferase theta-1 isoform X1 [K00799; EC 2.5.1.18]
* Mgst1 (100774867): microsomal glutathione S-transferase 1 [K00799; EC 2.5.1.18]
* 113835189: glutathione S-transferase A2-like isoform X2 [K00799; EC 2.5.1.18]
* 113835190: glutathione S-transferase A2-like [K00799; EC 2.5.1.18]
* Pik3ca (100689251): phosphatidylinositol 4,5-bisphosphate 3-kinase catalytic subunit alpha isoform isoform X1 [K00922; EC 2.7.1.153]
* Pik3cb (100689252): phosphatidylinositol 4,5-bisphosphate 3-kinase catalytic subunit beta isoform isoform X2 [K00922; EC 2.7.1.153]
* Pik3cd (100769225): phosphatidylinositol 4,5-bisphosphate 3-kinase catalytic subunit delta isoform isoform X2 [K00922; EC 2.7.1.153]
* 100758500: apoptotic protease-activating factor 1 isoform X4 [K02084]
* Bad (100760426): bcl2-associated agonist of cell death isoform X2 [K02158]
* Bax (100689032): apoptosis regulator BAX [K02159]
* Bcl2 (100774873): apoptosis regulator Bcl-2 isoform X3 [K02161]
* Casp3 (100689061): caspase-3 [K02187; EC 3.4.22.56]
* Rev3l (100774890): DNA polymerase zeta catalytic subunit isoform X4 [K02350; EC 2.7.7.7]
* Fadd (100774599): FAS-associated death domain protein isoform X1 [K02373]
* Pik3r1 (100750761): phosphatidylinositol 3-kinase regulatory subunit alpha isoform X1 [K02649]
* Pik3r2 (100771181): phosphatidylinositol 3-kinase regulatory subunit beta isoform X2 [K02649]
* 100774067: phosphatidylinositol 3-kinase regulatory subunit gamma isoform X1 [K02649]
* Top2a (100689304): DNA topoisomerase 2-alpha [K03164; EC 5.6.2.2]
* Top2b (100770041): DNA topoisomerase 2-beta isoform X2 [K03164; EC 5.6.2.2]
* Polh (100758244): DNA polymerase eta isoform X2 [K03509; EC 2.7.7.7]
* Mapk3 (100753149): mitogen-activated protein kinase 3 isoform X2 [K04371; EC 2.7.11.24]
* Mapk1 (100759514): mitogen-activated protein kinase 1 isoform X2 [K04371; EC 2.7.11.24]
* Faslg (100773293): tumor necrosis factor ligand superfamily member 6 isoform X1 [K04389]
* Fas (100762537): tumor necrosis factor receptor superfamily member 6 isoform X1 [K04390]
* Casp8 (100689369): caspase-8 [K04398; EC 3.4.22.61]
* Casp9 (100689370): caspase-9 [K04399; EC 3.4.22.62]
* 103160479: caspase-9-like [K04399; EC 3.4.22.62]
* 113833881: caspase-9-like [K04399; EC 3.4.22.62]
* Map3k5 (100752376): mitogen-activated protein kinase kinase kinase 5 isoform X2 [K04426; EC 2.7.11.25]
* Tp53 (100682525): cellular tumor antigen p53 [K04451]
* Akt3 (100752454): RAC-gamma serine/threonine-protein kinase [K04456; EC 2.7.11.1]
* Akt2 (100768351): RAC-beta serine/threonine-protein kinase isoform X2 [K04456; EC 2.7.11.1]
* Akt1 (100769460): RAC-alpha serine/threonine-protein kinase isoform X2 [K04456; EC 2.7.11.1]
* Bcl2l1 (100689371): bcl-2-like protein 1 [K04570]
* Xiap (100689374): baculoviral IAP repeat-containing protein 4 [K04725; EC 2.3.2.27]
* Bid (100754606): BH3-interacting domain death agonist [K04726]
* 100754226: serine-protein kinase ATM isoform X6 [K04728; EC 2.7.11.1]
* Erbb2 (100759983): receptor tyrosine-protein kinase erbB-2 isoform X1 [K05083; EC 2.7.10.1]
* Abcc2 (100689220): canalicular multispecific organic anion transporter 1 [K05666]
* Pdpk1 (100772477): 3-phosphoinositide-dependent protein kinase 1 isoform X2 [K06276; EC 2.7.11.1]
* 100764983: tumor suppressor ARF isoform X2 [K06621]
* Cdkn1a (103160601): cyclin-dependent kinase inhibitor 1 isoform X2 [K06625]
* Mdm2 (100770120): E3 ubiquitin-protein ligase Mdm2 isoform X3 [K06643; EC 2.3.2.27]
* 100769162: baculoviral IAP repeat-containing protein 5 isoform X2 [K08731]
* Birc5 (118237651): baculoviral IAP repeat-containing protein 5 isoform X2 [K08731]
* Mlh1 (100769879): DNA mismatch repair protein Mlh1 isoform X1 [K08734]
* Msh2 (100768127): DNA mismatch repair protein Msh2 isoform X2 [K08735]
* Msh3 (100762943): DNA mismatch repair protein Msh3 isoform X3 [K08736]
* Msh6 (100771087): DNA mismatch repair protein Msh6 isoform X2 [K08737]
* 100751857: cytochrome c, somatic-like [K08738]
* 100754043: cytochrome c, somatic [K08738]
* 100757098: cytochrome c, somatic [K08738]
* 100764460: cytochrome c, testis-specific [K08738]
* 100768478: cytochrome c [K08738]
* 100773626: cytochrome c, somatic [K08738]
* 103160806: cytochrome c-like [K08738]
* 103164112: cytochrome c-like [K08738]
* 107977792: cytochrome c-like [K08738]
* Pmaip1 (100755393): phorbol-12-myristate-13-acetate-induced protein 1 isoform X2 [K10131]
* Bbc3 (103164214): bcl-2-binding component 3 isoform X2 [K10132]
* Brca1 (100770724): breast cancer type 1 susceptibility protein isoform X1 [K10605; EC 2.3.2.27]
* Xpa (100689196): DNA repair protein complementing XP-A cells homolog isoform X4 [K10847]
* Ercc1 (100689377): DNA excision repair protein ERCC-1 [K10849]
* Bak1 (100689368): bcl-2 homologous antagonist/killer [K14021]
* Slc31a1 (100689094): high affinity copper uptake protein 1 [K14686]
* Birc2 (100756596): baculoviral IAP repeat-containing protein 2 isoform X1 [K16060]
* 100761700: baculoviral IAP repeat-containing protein 3 isoform X2 [K16060]
* Atp7a (100689242): copper-transporting ATPase 1 isoform X1 [K17686; EC 7.2.2.8]
* Atp7b (100770719): copper-transporting ATPase 2 isoform X1 [K17686; EC 7.2.2.8]
* Gstp1 (100689311): glutathione S-transferase P 1 [K23790; EC 2.5.1.18]
* 100757534: glutathione S-transferase P 2 isoform X1 [K23790; EC 2.5.1.18]
